Serotonin biosynthesis in Phalacrocorax carbo

Class: Aromatic compound metabolism. Proteins placed by automatic annotation (unreviewed entries).

Sub-pathway: serotonin from L-tryptophan
Step 1 of 2: tryptophan 5-monooxygenase (EC 1.14.16.4). Genes: N336_03597 (A0A093Q1X0)
  (6R)-L-erythro-5,6,7,8-tetrahydrobiopterin + L-tryptophan + O2 = 5-hydroxy-L-tryptophan + (4aS,6R)-4a-hydroxy-L-erythro-5,6,7,8-tetrahydrobiopterin [RHEA:16709]
